A KEGG organism pathway
Organism: Actinomyces urogenitalis (Prokaryotes > Bacteria > Actinomycetota > Actinomyces)
Projected from a reference pathway through KEGG orthologs, so not all of it need apply to this organism.
Only part of this genome's gene assignments is listed here.

Interactions and regulation (reference wiring, genes placed by orthology)
R3I39_02905 [luxS] is linked to R-THMF (relation type not given).

Genes
R3I39_07750: 3-deoxy-7-phosphoheptulonate synthase class II [K01626; EC 2.5.1.54]
R3I39_07410: anthranilate synthase component 1 [K01657; EC 4.1.3.27]
R3I39_07405: gamma-glutamyl-gamma-aminobutyrate hydrolase family protein [K01658; EC 4.1.3.27]
R3I39_09950: AMP-binding protein [K01897; EC 6.2.1.3]
R3I39_09955: AMP-binding protein [K01897; EC 6.2.1.3]
R3I39_10400: AMP-binding protein [K01897; EC 6.2.1.3]
R3I39_10405: long-chain fatty acid--CoA ligase [K01897; EC 6.2.1.3]
secA (R3I39_04900): preprotein translocase subunit SecA [K03070; EC 7.4.2.8]
secE (R3I39_00430): preprotein translocase subunit SecE [K03073]
secG (R3I39_08200): preprotein translocase subunit SecG [K03075]
secY (R3I39_00200): preprotein translocase subunit SecY [K03076]
ffh (R3I39_10245): signal recognition particle protein [K03106; EC 3.6.5.4]
ftsY (R3I39_10265): fused signal recognition particle receptor [K03110]
yidC (R3I39_02670): YidC/Oxa1 family membrane protein insertase [K03217]
R3I39_02905: S-ribosylhomocysteine lyase [K07173; EC 4.4.1.21]
R3I39_03270: ABC transporter ATP-binding protein [K10823]

The pathway described above: Quorum sensing - Actinomyces urogenitalis
KEGG pathway auo02024
Class: Cellular Processes > Cellular community - prokaryotes

Quorum sensing (QS) is a regulatory system that allows bacteria to share information about cell density and adjust gene expression accordingly. All QS bacteria produce and release chemical signal molecules called autoinducers (AIs) that increase in concentration as a function of cell density. The most commonly studied AIs belong to one of the following three categories: acylated homoserine lactones, also referred to as AI-1, used by Gram-negative bacteria; peptide signals, used by Gram-positive bacteria; and AI-2, used by both Gram-negative and Gram-positive bacteria. QS can be divided into at least 4 steps: production of AIs by the bacterial cell; release of AIs, either actively or passively, into the surrounding environment; recognition of AIs by specific receptors; and leading to changes in gene regulation once they exceed a threshold concentration. The processes controlled by QS include virulence, competence, conjugation, antibiotic production, motility, sporulation, and biofilm formation.
